Murein Biosynthesis in Afifella pfennigii DSM 17143
Subsystem of EMBL GEMs Afifella pfennigii DSM 17143, a genome-scale metabolic model of Afifella pfennigii DSM 17143. It holds 12 reactions and 7 genes.
The model file names no subsystems; reactions are grouped by the subsystem or pathway that their identifiers have in BiGG, VMH, KEGG or MetaCyc, so a group may be only a fragment of its pathway.

1. N-Acetylneuraminate pyruvate-lyase (ACNPLYS), EC 2.5.1.56
   N-Acetyl-D-mannosamine + H2O + Phosphoenolpyruvate => N-Acetylneuraminate + Phosphate  (cytosol)

2. Murein D,D-carboxypeptidase (murein5p3p) (periplasm) (MDDCP5pp), EC 3.4.16.4
   H2O + Two linked disacharide pentapeptide and tripeptide murein units (uncrosslinked, middle of chain) => D-Alanine + Two linked disacharide tetrapeptide and tripeptide murein units (uncrosslinked, middle of chain)  (periplasm)
   Genes: WP_026380271.1 or WP_051631238.1 or WP_051631279.1

3. Murein polymerizing transglycosylase (MPTG)
   2 Undecaprenyl-diphospho-N-acetylmuramoyl-(N-acetylglucosamine)-L-ala-D-glu-meso-2,6-diaminopimeloyl-D-ala-D-ala [cytosol] => 2 H+ [cytosol] + 2 Undecaprenyl diphosphate [cytosol] + Two linked disacharide pentapeptide murein units (uncrosslinked, middle of chain) [periplasm]
   Genes: WP_026380078.1 or WP_084174652.1 or WP_084174709.1

4. Murein crosslinking transpeptidase 1A:(A2pm->D-ala) (periplasm) (MCTP1App)
   Two linked disacharide pentapeptide murein units (uncrosslinked, middle of chain) => D-Alanine + Two disacharide linked murein units, pentapeptide crosslinked tetrapeptide (A2pm->D-ala) (middle of chain)  (periplasm)

5. Murein D,D-carboxypeptidase (murein5px4p) (periplasm) (MDDCP1pp), EC 3.4.16.4
   H2O + Two disacharide linked murein units, pentapeptide crosslinked tetrapeptide (A2pm->D-ala) (middle of chain) => D-Alanine + Two disacharide linked murein units, tetrapeptide corsslinked tetrapeptide (A2pm->D-ala) (middle of chain)  (periplasm)
   Genes: WP_026380271.1 or WP_051631238.1 or WP_051631279.1

6. Murein crosslinking transpeptidase 1B:(A2pm->A2pm) (periplasm) (MCTP1Bpp)
   Two linked disacharide pentapeptide murein units (uncrosslinked, middle of chain) => D-Alanyl-D-alanine + Two disacharide linked murein units, pentapeptide corsslinked tripeptide (A2pm->A2pm) (middle of chain)  (periplasm)

7. Murein L,D-carboxypeptidase (murein5px3p) (periplasm) (MLDCP3App), EC 3.4.17.13
   H2O + Two disacharide linked murein units, pentapeptide corsslinked tripeptide (A2pm->A2pm) (middle of chain) => D-Alanyl-D-alanine + Two disacharide linked murein units, tripeptide crosslinked tripeptide (A2pm->A2pm) (middle of chain)  (periplasm)

8. Murein D,D-carboxypeptidase (murein5p5p) (periplasm) (MDDCP3pp), EC 3.4.16.4
   H2O + Two linked disacharide pentapeptide murein units (uncrosslinked, middle of chain) => D-Alanine + Two linked disacharide pentapeptide and tetrapeptide murein units (uncrosslinked, middle of chain)  (periplasm)
   Genes: WP_026380271.1 or WP_051631238.1 or WP_051631279.1

9. Murein D,D-carboxypeptidase (murein5p4p) (periplasm) (MDDCP4pp), EC 3.4.16.4
   H2O + Two linked disacharide pentapeptide and tetrapeptide murein units (uncrosslinked, middle of chain) => D-Alanine + Two linked disacharide tetrapeptide murein units (uncrosslinked, middle of chain)  (periplasm)
   Genes: WP_026380271.1 or WP_051631238.1 or WP_051631279.1

10. Murein polymerizing transglycosylase 2 (three linked units) (MPTG2)
   Undecaprenyl-diphospho-N-acetylmuramoyl-(N-acetylglucosamine)-L-ala-D-glu-meso-2,6-diaminopimeloyl-D-ala-D-ala [cytosol] + Two linked disacharide pentapeptide murein units (uncrosslinked, middle of chain) [periplasm] => H+ [cytosol] + Undecaprenyl diphosphate [cytosol] + Three linked disacharide pentapeptide murein units (uncrosslinked, middle of chain) [periplasm]
   Genes: WP_026379990.1

11. Murein crosslinking transpeptidase 1A:(A2pm->D-ala) (periplasm) (MCTP2App)
   Three linked disacharide pentapeptide murein units (uncrosslinked, middle of chain) => 2 D-Alanine + Three disacharide linked murein units (pentapeptide crosslinked tetrapeptide (A2pm->D-ala) tetrapeptide corsslinked tetrapeptide (A2pm->D-ala)) (middle of chain)  (periplasm)

12. Murein D,D-carboxypeptidase (murein5px4px4p) (periplasm) (MDDCP2pp), EC 3.4.16.4
   H2O + Three disacharide linked murein units (pentapeptide crosslinked tetrapeptide (A2pm->D-ala) tetrapeptide corsslinked tetrapeptide (A2pm->D-ala)) (middle of chain) => D-Alanine + Three disacharide linked murein units (tetrapeptide crosslinked tetrapeptide (A2pm->D-ala) & tetrapeptide corsslinked tetrapeptide (A2pm->D-ala)) (middle of chain)  (periplasm)
   Genes: WP_026380271.1 or WP_051631238.1 or WP_051631279.1

Genes: WP_026380271.1, WP_051631238.1, WP_051631279.1, WP_026380078.1, WP_084174652.1, WP_084174709.1, WP_026379990.1